Glyoxylate and dicarboxylate metabolism in Chimaeribacter arupi

Class: Carbohydrate metabolism. Proteins placed by automatic annotation (unreviewed entries).

Member: 2-dehydro-3-deoxy-phosphogluconate aldolase (EC 4.1.2.14). Genes: CYR34_05150 (A0A2N5ER98)
  2-dehydro-3-deoxy-6-phospho-D-gluconate = D-glyceraldehyde 3-phosphate + pyruvate [RHEA:17089]
